Reactions with no subsystem in Saccharomyces eubayanus (part 10 of 18)
Subsystem of ecModel_batch (Yeast-Species-GEMs, ec_Saccharomyces_eubayanus_GEM), a genome-scale metabolic model of Saccharomyces eubayanus. It holds 3295 reactions and 574 genes.

1772. PA kinase (1-16:1, 2-16:1), Golgi membrane (reversible) (r_3333_REV)
   ADP + 1,2-diacylglycerol 3-diphosphate (1-16:1, 2-16:1) => phosphatidate (1-16:1, 2-16:1) + ATP  (Golgi membrane)

1773. phosphatidate (1-16:1, 2-16:1) transport, ER membrane-Golgi membrane (reversible) (r_3798_REV)
   phosphatidate (1-16:1, 2-16:1) [Golgi membrane] => phosphatidate (1-16:1, 2-16:1) [endoplasmic reticulum membrane]

1774. phosphatidate (1-16:1, 2-16:1) transport, ER membrane-mitochondrial membrane (r_3760)
   phosphatidate (1-16:1, 2-16:1) [endoplasmic reticulum membrane] => phosphatidate (1-16:1, 2-16:1) [mitochondrial membrane]

1775. phosphatidate (1-16:1, 2-16:1) transport, ER membrane-mitochondrial membrane (reversible) (r_3760_REV)
   phosphatidate (1-16:1, 2-16:1) [mitochondrial membrane] => phosphatidate (1-16:1, 2-16:1) [endoplasmic reticulum membrane]

1776. phosphatidate (1-16:1, 2-16:1) transport, ER membrane-Golgi membrane (r_3798)
   phosphatidate (1-16:1, 2-16:1) [endoplasmic reticulum membrane] => phosphatidate (1-16:1, 2-16:1) [Golgi membrane]

1777. phosphatidate (1-16:1, 2-16:1) transport, ER membrane-vacuolar membrane (r_3830)
   phosphatidate (1-16:1, 2-16:1) [endoplasmic reticulum membrane] => phosphatidate (1-16:1, 2-16:1) [vacuolar membrane]

1778. PA kinase (1-16:1, 2-16:1), vacuolar membrane (r_3341)
   phosphatidate (1-16:1, 2-16:1) + ATP => ADP + 1,2-diacylglycerol 3-diphosphate (1-16:1, 2-16:1)  (vacuolar membrane)

1779. PA kinase (1-16:1, 2-16:1), vacuolar membrane (reversible) (r_3341_REV)
   ADP + 1,2-diacylglycerol 3-diphosphate (1-16:1, 2-16:1) => phosphatidate (1-16:1, 2-16:1) + ATP  (vacuolar membrane)

1780. phosphatidate (1-16:1, 2-16:1) transport, ER membrane-vacuolar membrane (reversible) (r_3830_REV)
   phosphatidate (1-16:1, 2-16:1) [vacuolar membrane] => phosphatidate (1-16:1, 2-16:1) [endoplasmic reticulum membrane]

1781. phosphatidate (1-16:1, 2-16:1) [endoplasmic reticulum membrane] SLIME rxn (r_4082)
   phosphatidate (1-16:1, 2-16:1) [endoplasmic reticulum membrane] => 0.64487 phosphatidate backbone [endoplasmic reticulum membrane] + 0.508826 C16:1 chain [cytoplasm]

1782. phosphatidate (1-16:1, 2-16:1) transport, cell envelope-ER membrane (reversible) (r_3904_REV)
   phosphatidate (1-16:1, 2-16:1) [endoplasmic reticulum membrane] => phosphatidate (1-16:1, 2-16:1) [cell envelope]

1783. phosphatidate (1-16:1, 2-16:1) transport, cell envelope-ER membrane (r_3904)
   phosphatidate (1-16:1, 2-16:1) [cell envelope] => phosphatidate (1-16:1, 2-16:1) [endoplasmic reticulum membrane]

1784. DGPP phosphatase (1-18:0, 2-16:1), Golgi membrane (r_3234), EC 3.1.3.-, 3.1.3.4
   H2O + 1,2-diacylglycerol 3-diphosphate (1-18:0, 2-16:1) => phosphate + phosphatidate (1-18:0, 2-16:1) + H+  (Golgi membrane)
   Genes: LPP1 [A0A0L8RQ67_SACEU]

1785. PA kinase (1-18:0, 2-16:1), Golgi membrane (r_3334)
   phosphatidate (1-18:0, 2-16:1) + ATP => ADP + 1,2-diacylglycerol 3-diphosphate (1-18:0, 2-16:1)  (Golgi membrane)

1786. PA kinase (1-18:0, 2-16:1), Golgi membrane (reversible) (r_3334_REV)
   ADP + 1,2-diacylglycerol 3-diphosphate (1-18:0, 2-16:1) => phosphatidate (1-18:0, 2-16:1) + ATP  (Golgi membrane)

1787. phosphatidate (1-18:0, 2-16:1) transport, ER membrane-Golgi membrane (reversible) (r_3799_REV)
   phosphatidate (1-18:0, 2-16:1) [Golgi membrane] => phosphatidate (1-18:0, 2-16:1) [endoplasmic reticulum membrane]

1788. phosphatidate (1-18:0, 2-16:1) transport, ER membrane-mitochondrial membrane (r_3761)
   phosphatidate (1-18:0, 2-16:1) [endoplasmic reticulum membrane] => phosphatidate (1-18:0, 2-16:1) [mitochondrial membrane]

1789. phosphatidate (1-18:0, 2-16:1) transport, ER membrane-mitochondrial membrane (reversible) (r_3761_REV)
   phosphatidate (1-18:0, 2-16:1) [mitochondrial membrane] => phosphatidate (1-18:0, 2-16:1) [endoplasmic reticulum membrane]

1790. phosphatidate (1-18:0, 2-16:1) transport, ER membrane-Golgi membrane (r_3799)
   phosphatidate (1-18:0, 2-16:1) [endoplasmic reticulum membrane] => phosphatidate (1-18:0, 2-16:1) [Golgi membrane]

1791. phosphatidate (1-18:0, 2-16:1) transport, ER membrane-vacuolar membrane (r_3831)
   phosphatidate (1-18:0, 2-16:1) [endoplasmic reticulum membrane] => phosphatidate (1-18:0, 2-16:1) [vacuolar membrane]

1792. PA kinase (1-18:0, 2-16:1), vacuolar membrane (r_3342)
   phosphatidate (1-18:0, 2-16:1) + ATP => ADP + 1,2-diacylglycerol 3-diphosphate (1-18:0, 2-16:1)  (vacuolar membrane)

1793. PA kinase (1-18:0, 2-16:1), vacuolar membrane (reversible) (r_3342_REV)
   ADP + 1,2-diacylglycerol 3-diphosphate (1-18:0, 2-16:1) => phosphatidate (1-18:0, 2-16:1) + ATP  (vacuolar membrane)

1794. phosphatidate (1-18:0, 2-16:1) transport, ER membrane-vacuolar membrane (reversible) (r_3831_REV)
   phosphatidate (1-18:0, 2-16:1) [vacuolar membrane] => phosphatidate (1-18:0, 2-16:1) [endoplasmic reticulum membrane]

1795. phosphatidate (1-18:0, 2-16:1) [endoplasmic reticulum membrane] SLIME rxn (r_4084)
   phosphatidate (1-18:0, 2-16:1) [endoplasmic reticulum membrane] => 0.67494 phosphatidate backbone [endoplasmic reticulum membrane] + 0.254413 C16:1 chain [cytoplasm] + 0.284483 C18:0 chain [cytoplasm]

1796. phosphatidate (1-18:0, 2-16:1) transport, cell envelope-ER membrane (reversible) (r_3905_REV)
   phosphatidate (1-18:0, 2-16:1) [endoplasmic reticulum membrane] => phosphatidate (1-18:0, 2-16:1) [cell envelope]

1797. phosphatidate (1-18:0, 2-16:1) transport, cell envelope-ER membrane (r_3905)
   phosphatidate (1-18:0, 2-16:1) [cell envelope] => phosphatidate (1-18:0, 2-16:1) [endoplasmic reticulum membrane]

1798. DGPP phosphatase (1-18:1, 2-16:1), Golgi membrane (r_3235), EC 3.1.3.-, 3.1.3.4
   H2O + 1,2-diacylglycerol 3-diphosphate (1-18:1, 2-16:1) => phosphate + phosphatidate (1-18:1, 2-16:1) + H+  (Golgi membrane)
   Genes: LPP1 [A0A0L8RQ67_SACEU]

1799. PA kinase (1-18:1, 2-16:1), Golgi membrane (r_3335)
   phosphatidate (1-18:1, 2-16:1) + ATP => ADP + 1,2-diacylglycerol 3-diphosphate (1-18:1, 2-16:1)  (Golgi membrane)

1800. PA kinase (1-18:1, 2-16:1), Golgi membrane (reversible) (r_3335_REV)
   ADP + 1,2-diacylglycerol 3-diphosphate (1-18:1, 2-16:1) => phosphatidate (1-18:1, 2-16:1) + ATP  (Golgi membrane)

1801. phosphatidate (1-18:1, 2-16:1) transport, ER membrane-Golgi membrane (reversible) (r_3800_REV)
   phosphatidate (1-18:1, 2-16:1) [Golgi membrane] => phosphatidate (1-18:1, 2-16:1) [endoplasmic reticulum membrane]

1802. phosphatidate (1-18:1, 2-16:1) transport, ER membrane-mitochondrial membrane (r_3762)
   phosphatidate (1-18:1, 2-16:1) [endoplasmic reticulum membrane] => phosphatidate (1-18:1, 2-16:1) [mitochondrial membrane]

1803. phosphatidate (1-18:1, 2-16:1) transport, ER membrane-mitochondrial membrane (reversible) (r_3762_REV)
   phosphatidate (1-18:1, 2-16:1) [mitochondrial membrane] => phosphatidate (1-18:1, 2-16:1) [endoplasmic reticulum membrane]

1804. phosphatidate (1-18:1, 2-16:1) transport, ER membrane-Golgi membrane (r_3800)
   phosphatidate (1-18:1, 2-16:1) [endoplasmic reticulum membrane] => phosphatidate (1-18:1, 2-16:1) [Golgi membrane]

1805. phosphatidate (1-18:1, 2-16:1) transport, ER membrane-vacuolar membrane (r_3832)
   phosphatidate (1-18:1, 2-16:1) [endoplasmic reticulum membrane] => phosphatidate (1-18:1, 2-16:1) [vacuolar membrane]

1806. PA kinase (1-18:1, 2-16:1), vacuolar membrane (r_3343)
   phosphatidate (1-18:1, 2-16:1) + ATP => ADP + 1,2-diacylglycerol 3-diphosphate (1-18:1, 2-16:1)  (vacuolar membrane)

1807. PA kinase (1-18:1, 2-16:1), vacuolar membrane (reversible) (r_3343_REV)
   ADP + 1,2-diacylglycerol 3-diphosphate (1-18:1, 2-16:1) => phosphatidate (1-18:1, 2-16:1) + ATP  (vacuolar membrane)

1808. phosphatidate (1-18:1, 2-16:1) transport, ER membrane-vacuolar membrane (reversible) (r_3832_REV)
   phosphatidate (1-18:1, 2-16:1) [vacuolar membrane] => phosphatidate (1-18:1, 2-16:1) [endoplasmic reticulum membrane]

1809. phosphatidate (1-18:1, 2-16:1) [endoplasmic reticulum membrane] SLIME rxn (r_4086)
   phosphatidate (1-18:1, 2-16:1) [endoplasmic reticulum membrane] => 0.672924 phosphatidate backbone [endoplasmic reticulum membrane] + 0.254413 C16:1 chain [cytoplasm] + 0.282467 C18:1 chain [cytoplasm]

1810. phosphatidate (1-18:1, 2-16:1) transport, cell envelope-ER membrane (reversible) (r_3906_REV)
   phosphatidate (1-18:1, 2-16:1) [endoplasmic reticulum membrane] => phosphatidate (1-18:1, 2-16:1) [cell envelope]

1811. phosphatidate (1-18:1, 2-16:1) transport, cell envelope-ER membrane (r_3906)
   phosphatidate (1-18:1, 2-16:1) [cell envelope] => phosphatidate (1-18:1, 2-16:1) [endoplasmic reticulum membrane]

1812. DGPP phosphatase (1-16:0, 2-18:1), Golgi membrane (r_3236), EC 3.1.3.-, 3.1.3.4
   H2O + 1,2-diacylglycerol 3-diphosphate (1-16:0, 2-18:1) => phosphate + phosphatidate (1-16:0, 2-18:1) + H+  (Golgi membrane)
   Genes: LPP1 [A0A0L8RQ67_SACEU]

1813. PA kinase (1-16:0, 2-18:1), Golgi membrane (r_3336)
   phosphatidate (1-16:0, 2-18:1) + ATP => ADP + 1,2-diacylglycerol 3-diphosphate (1-16:0, 2-18:1)  (Golgi membrane)

1814. PA kinase (1-16:0, 2-18:1), Golgi membrane (reversible) (r_3336_REV)
   ADP + 1,2-diacylglycerol 3-diphosphate (1-16:0, 2-18:1) => phosphatidate (1-16:0, 2-18:1) + ATP  (Golgi membrane)

1815. phosphatidate (1-16:0, 2-18:1) transport, ER membrane-Golgi membrane (reversible) (r_3801_REV)
   phosphatidate (1-16:0, 2-18:1) [Golgi membrane] => phosphatidate (1-16:0, 2-18:1) [endoplasmic reticulum membrane]

1816. phosphatidate (1-16:0, 2-18:1) transport, ER membrane-mitochondrial membrane (r_3763)
   phosphatidate (1-16:0, 2-18:1) [endoplasmic reticulum membrane] => phosphatidate (1-16:0, 2-18:1) [mitochondrial membrane]

1817. phosphatidate (1-16:0, 2-18:1) transport, ER membrane-mitochondrial membrane (reversible) (r_3763_REV)
   phosphatidate (1-16:0, 2-18:1) [mitochondrial membrane] => phosphatidate (1-16:0, 2-18:1) [endoplasmic reticulum membrane]

1818. phosphatidate (1-16:0, 2-18:1) transport, ER membrane-Golgi membrane (r_3801)
   phosphatidate (1-16:0, 2-18:1) [endoplasmic reticulum membrane] => phosphatidate (1-16:0, 2-18:1) [Golgi membrane]

1819. phosphatidate (1-16:0, 2-18:1) transport, ER membrane-vacuolar membrane (r_3833)
   phosphatidate (1-16:0, 2-18:1) [endoplasmic reticulum membrane] => phosphatidate (1-16:0, 2-18:1) [vacuolar membrane]

1820. PA kinase (1-16:0, 2-18:1), vacuolar membrane (r_3344)
   phosphatidate (1-16:0, 2-18:1) + ATP => ADP + 1,2-diacylglycerol 3-diphosphate (1-16:0, 2-18:1)  (vacuolar membrane)

1821. PA kinase (1-16:0, 2-18:1), vacuolar membrane (reversible) (r_3344_REV)
   ADP + 1,2-diacylglycerol 3-diphosphate (1-16:0, 2-18:1) => phosphatidate (1-16:0, 2-18:1) + ATP  (vacuolar membrane)

1822. phosphatidate (1-16:0, 2-18:1) transport, ER membrane-vacuolar membrane (reversible) (r_3833_REV)
   phosphatidate (1-16:0, 2-18:1) [vacuolar membrane] => phosphatidate (1-16:0, 2-18:1) [endoplasmic reticulum membrane]

1823. phosphatidate (1-16:0, 2-18:1) [endoplasmic reticulum membrane] SLIME rxn (r_4081)
   phosphatidate (1-16:0, 2-18:1) [endoplasmic reticulum membrane] => 0.67494 phosphatidate backbone [endoplasmic reticulum membrane] + 0.256429 C16:0 chain [cytoplasm] + 0.282467 C18:1 chain [cytoplasm]

1824. phosphatidate (1-16:0, 2-18:1) transport, lipid particle-ER membrane (reversible) (r_3755_REV)
   phosphatidate (1-16:0, 2-18:1) [endoplasmic reticulum membrane] => phosphatidate (1-16:0, 2-18:1) [lipid particle]

1825. phosphatidate (1-16:0, 2-18:1) transport, lipid particle-ER membrane (r_3755)
   phosphatidate (1-16:0, 2-18:1) [lipid particle] => phosphatidate (1-16:0, 2-18:1) [endoplasmic reticulum membrane]

1826. phosphatidate (1-16:0, 2-18:1) transport, cell envelope-ER membrane (reversible) (r_3907_REV)
   phosphatidate (1-16:0, 2-18:1) [endoplasmic reticulum membrane] => phosphatidate (1-16:0, 2-18:1) [cell envelope]

1827. phosphatidate (1-16:0, 2-18:1) transport, cell envelope-ER membrane (r_3907)
   phosphatidate (1-16:0, 2-18:1) [cell envelope] => phosphatidate (1-16:0, 2-18:1) [endoplasmic reticulum membrane]

1828. DGPP phosphatase (1-16:1, 2-18:1), Golgi membrane (r_3237), EC 3.1.3.-, 3.1.3.4
   H2O + 1,2-diacylglycerol 3-diphosphate (1-16:1, 2-18:1) => phosphate + phosphatidate (1-16:1, 2-18:1) + H+  (Golgi membrane)
   Genes: LPP1 [A0A0L8RQ67_SACEU]

1829. PA kinase (1-16:1, 2-18:1), Golgi membrane (r_3337)
   phosphatidate (1-16:1, 2-18:1) + ATP => ADP + 1,2-diacylglycerol 3-diphosphate (1-16:1, 2-18:1)  (Golgi membrane)

1830. PA kinase (1-16:1, 2-18:1), Golgi membrane (reversible) (r_3337_REV)
   ADP + 1,2-diacylglycerol 3-diphosphate (1-16:1, 2-18:1) => phosphatidate (1-16:1, 2-18:1) + ATP  (Golgi membrane)

1831. phosphatidate (1-16:1, 2-18:1) transport, ER membrane-Golgi membrane (reversible) (r_3802_REV)
   phosphatidate (1-16:1, 2-18:1) [Golgi membrane] => phosphatidate (1-16:1, 2-18:1) [endoplasmic reticulum membrane]

1832. phosphatidate (1-16:1, 2-18:1) transport, ER membrane-mitochondrial membrane (r_3764)
   phosphatidate (1-16:1, 2-18:1) [endoplasmic reticulum membrane] => phosphatidate (1-16:1, 2-18:1) [mitochondrial membrane]

1833. phosphatidate (1-16:1, 2-18:1) transport, ER membrane-mitochondrial membrane (reversible) (r_3764_REV)
   phosphatidate (1-16:1, 2-18:1) [mitochondrial membrane] => phosphatidate (1-16:1, 2-18:1) [endoplasmic reticulum membrane]

1834. phosphatidate (1-16:1, 2-18:1) transport, ER membrane-Golgi membrane (r_3802)
   phosphatidate (1-16:1, 2-18:1) [endoplasmic reticulum membrane] => phosphatidate (1-16:1, 2-18:1) [Golgi membrane]

1835. phosphatidate (1-16:1, 2-18:1) transport, ER membrane-vacuolar membrane (r_3834)
   phosphatidate (1-16:1, 2-18:1) [endoplasmic reticulum membrane] => phosphatidate (1-16:1, 2-18:1) [vacuolar membrane]

1836. PA kinase (1-16:1, 2-18:1), vacuolar membrane (r_3345)
   phosphatidate (1-16:1, 2-18:1) + ATP => ADP + 1,2-diacylglycerol 3-diphosphate (1-16:1, 2-18:1)  (vacuolar membrane)

1837. PA kinase (1-16:1, 2-18:1), vacuolar membrane (reversible) (r_3345_REV)
   ADP + 1,2-diacylglycerol 3-diphosphate (1-16:1, 2-18:1) => phosphatidate (1-16:1, 2-18:1) + ATP  (vacuolar membrane)

1838. phosphatidate (1-16:1, 2-18:1) transport, ER membrane-vacuolar membrane (reversible) (r_3834_REV)
   phosphatidate (1-16:1, 2-18:1) [vacuolar membrane] => phosphatidate (1-16:1, 2-18:1) [endoplasmic reticulum membrane]

1839. phosphatidate (1-16:1, 2-18:1) [endoplasmic reticulum membrane] SLIME rxn (r_4083)
   phosphatidate (1-16:1, 2-18:1) [endoplasmic reticulum membrane] => 0.672924 phosphatidate backbone [endoplasmic reticulum membrane] + 0.254413 C16:1 chain [cytoplasm] + 0.282467 C18:1 chain [cytoplasm]

1840. phosphatidate (1-16:1, 2-18:1) transport, lipid particle-ER membrane (reversible) (r_3756_REV)
   phosphatidate (1-16:1, 2-18:1) [endoplasmic reticulum membrane] => phosphatidate (1-16:1, 2-18:1) [lipid particle]

1841. phosphatidate (1-16:1, 2-18:1) transport, lipid particle-ER membrane (r_3756)
   phosphatidate (1-16:1, 2-18:1) [lipid particle] => phosphatidate (1-16:1, 2-18:1) [endoplasmic reticulum membrane]

1842. phosphatidate (1-16:1, 2-18:1) transport, cell envelope-ER membrane (reversible) (r_3908_REV)
   phosphatidate (1-16:1, 2-18:1) [endoplasmic reticulum membrane] => phosphatidate (1-16:1, 2-18:1) [cell envelope]

1843. phosphatidate (1-16:1, 2-18:1) transport, cell envelope-ER membrane (r_3908)
   phosphatidate (1-16:1, 2-18:1) [cell envelope] => phosphatidate (1-16:1, 2-18:1) [endoplasmic reticulum membrane]

1844. DGPP phosphatase (1-18:0, 2-18:1), Golgi membrane (r_3238), EC 3.1.3.-, 3.1.3.4
   H2O + 1,2-diacylglycerol 3-diphosphate (1-18:0, 2-18:1) => phosphate + phosphatidate (1-18:0, 2-18:1) + H+  (Golgi membrane)
   Genes: LPP1 [A0A0L8RQ67_SACEU]

1845. PA kinase (1-18:0, 2-18:1), Golgi membrane (r_3338)
   phosphatidate (1-18:0, 2-18:1) + ATP => ADP + 1,2-diacylglycerol 3-diphosphate (1-18:0, 2-18:1)  (Golgi membrane)

1846. PA kinase (1-18:0, 2-18:1), Golgi membrane (reversible) (r_3338_REV)
   ADP + 1,2-diacylglycerol 3-diphosphate (1-18:0, 2-18:1) => phosphatidate (1-18:0, 2-18:1) + ATP  (Golgi membrane)

1847. phosphatidate (1-18:0, 2-18:1) transport, ER membrane-Golgi membrane (reversible) (r_3803_REV)
   phosphatidate (1-18:0, 2-18:1) [Golgi membrane] => phosphatidate (1-18:0, 2-18:1) [endoplasmic reticulum membrane]

1848. phosphatidate (1-18:0, 2-18:1) transport, ER membrane-Golgi membrane (r_3803)
   phosphatidate (1-18:0, 2-18:1) [endoplasmic reticulum membrane] => phosphatidate (1-18:0, 2-18:1) [Golgi membrane]

1849. phosphatidate (1-18:0, 2-18:1) transport, ER membrane-vacuolar membrane (r_3835)
   phosphatidate (1-18:0, 2-18:1) [endoplasmic reticulum membrane] => phosphatidate (1-18:0, 2-18:1) [vacuolar membrane]

1850. PA kinase (1-18:0, 2-18:1), vacuolar membrane (r_3346)
   phosphatidate (1-18:0, 2-18:1) + ATP => ADP + 1,2-diacylglycerol 3-diphosphate (1-18:0, 2-18:1)  (vacuolar membrane)

1851. PA kinase (1-18:0, 2-18:1), vacuolar membrane (reversible) (r_3346_REV)
   ADP + 1,2-diacylglycerol 3-diphosphate (1-18:0, 2-18:1) => phosphatidate (1-18:0, 2-18:1) + ATP  (vacuolar membrane)

1852. phosphatidate (1-18:0, 2-18:1) transport, ER membrane-vacuolar membrane (reversible) (r_3835_REV)
   phosphatidate (1-18:0, 2-18:1) [vacuolar membrane] => phosphatidate (1-18:0, 2-18:1) [endoplasmic reticulum membrane]

1853. phosphatidate (1-18:0, 2-18:1) [endoplasmic reticulum membrane] SLIME rxn (r_4085)
   phosphatidate (1-18:0, 2-18:1) [endoplasmic reticulum membrane] => 0.702993 phosphatidate backbone [endoplasmic reticulum membrane] + 0.284483 C18:0 chain [cytoplasm] + 0.282467 C18:1 chain [cytoplasm]

1854. phosphatidate (1-18:0, 2-18:1) transport, lipid particle-ER membrane (reversible) (r_3757_REV)
   phosphatidate (1-18:0, 2-18:1) [endoplasmic reticulum membrane] => phosphatidate (1-18:0, 2-18:1) [lipid particle]

1855. phosphatidate (1-18:0, 2-18:1) transport, lipid particle-ER membrane (r_3757)
   phosphatidate (1-18:0, 2-18:1) [lipid particle] => phosphatidate (1-18:0, 2-18:1) [endoplasmic reticulum membrane]

1856. phosphatidate (1-18:0, 2-18:1) transport, cell envelope-ER membrane (reversible) (r_3909_REV)
   phosphatidate (1-18:0, 2-18:1) [endoplasmic reticulum membrane] => phosphatidate (1-18:0, 2-18:1) [cell envelope]

1857. phosphatidate (1-18:0, 2-18:1) transport, cell envelope-ER membrane (r_3909)
   phosphatidate (1-18:0, 2-18:1) [cell envelope] => phosphatidate (1-18:0, 2-18:1) [endoplasmic reticulum membrane]

1858. DGPP phosphatase (1-18:1, 2-18:1), Golgi membrane (r_3239), EC 3.1.3.-, 3.1.3.4
   H2O + 1,2-diacylglycerol 3-diphosphate (1-18:1, 2-18:1) => phosphate + phosphatidate (1-18:1, 2-18:1) + H+  (Golgi membrane)
   Genes: LPP1 [A0A0L8RQ67_SACEU]

1859. PA kinase (1-18:1, 2-18:1), Golgi membrane (r_3339)
   phosphatidate (1-18:1, 2-18:1) + ATP => ADP + 1,2-diacylglycerol 3-diphosphate (1-18:1, 2-18:1)  (Golgi membrane)

1860. PA kinase (1-18:1, 2-18:1), Golgi membrane (reversible) (r_3339_REV)
   ADP + 1,2-diacylglycerol 3-diphosphate (1-18:1, 2-18:1) => phosphatidate (1-18:1, 2-18:1) + ATP  (Golgi membrane)

1861. phosphatidate (1-18:1, 2-18:1) transport, ER membrane-Golgi membrane (reversible) (r_3804_REV)
   phosphatidate (1-18:1, 2-18:1) [Golgi membrane] => phosphatidate (1-18:1, 2-18:1) [endoplasmic reticulum membrane]

1862. phosphatidate (1-18:1, 2-18:1) transport, ER membrane-Golgi membrane (r_3804)
   phosphatidate (1-18:1, 2-18:1) [endoplasmic reticulum membrane] => phosphatidate (1-18:1, 2-18:1) [Golgi membrane]

1863. phosphatidate (1-18:1, 2-18:1) transport, ER membrane-vacuolar membrane (r_3836)
   phosphatidate (1-18:1, 2-18:1) [endoplasmic reticulum membrane] => phosphatidate (1-18:1, 2-18:1) [vacuolar membrane]

1864. PA kinase (1-18:1, 2-18:1), vacuolar membrane (r_3347)
   phosphatidate (1-18:1, 2-18:1) + ATP => ADP + 1,2-diacylglycerol 3-diphosphate (1-18:1, 2-18:1)  (vacuolar membrane)

1865. PA kinase (1-18:1, 2-18:1), vacuolar membrane (reversible) (r_3347_REV)
   ADP + 1,2-diacylglycerol 3-diphosphate (1-18:1, 2-18:1) => phosphatidate (1-18:1, 2-18:1) + ATP  (vacuolar membrane)

1866. phosphatidate (1-18:1, 2-18:1) transport, ER membrane-vacuolar membrane (reversible) (r_3836_REV)
   phosphatidate (1-18:1, 2-18:1) [vacuolar membrane] => phosphatidate (1-18:1, 2-18:1) [endoplasmic reticulum membrane]

1867. phosphatidate (1-18:1, 2-18:1) [endoplasmic reticulum membrane] SLIME rxn (r_4087)
   phosphatidate (1-18:1, 2-18:1) [endoplasmic reticulum membrane] => 0.700978 phosphatidate backbone [endoplasmic reticulum membrane] + 0.564934 C18:1 chain [cytoplasm]

1868. phosphatidate (1-18:1, 2-18:1) transport, lipid particle-ER membrane (reversible) (r_3758_REV)
   phosphatidate (1-18:1, 2-18:1) [endoplasmic reticulum membrane] => phosphatidate (1-18:1, 2-18:1) [lipid particle]

1869. phosphatidate (1-18:1, 2-18:1) transport, lipid particle-ER membrane (r_3758)
   phosphatidate (1-18:1, 2-18:1) [lipid particle] => phosphatidate (1-18:1, 2-18:1) [endoplasmic reticulum membrane]

1870. phosphatidate (1-18:1, 2-18:1) transport, cell envelope-ER membrane (reversible) (r_3910_REV)
   phosphatidate (1-18:1, 2-18:1) [endoplasmic reticulum membrane] => phosphatidate (1-18:1, 2-18:1) [cell envelope]

1871. phosphatidate (1-18:1, 2-18:1) transport, cell envelope-ER membrane (r_3910)
   phosphatidate (1-18:1, 2-18:1) [cell envelope] => phosphatidate (1-18:1, 2-18:1) [endoplasmic reticulum membrane]

1872. episteryl ester hydrolase (16:1), lipid particle (r_3254), EC 3.1.1.13
   H2O + episteryl palmitoleate => H+ + palmitoleate + episterol  (lipid particle)
   Genes: YEH1 [A0A0L8RE63_SACEU]

1873. hexadecenoate (n-C16:1) transport, cytoplasm-lipid particle (reversible) (r_3572_REV)
   palmitoleate [lipid particle] => palmitoleate [cytoplasm]

1874. palmitoleate [cytoplasm] SLIME rxn (r_3976)
   palmitoleate => 0.253405 fatty acid backbone + 0.254413 C16:1 chain  (cytoplasm)

1875. fatty acid transport (r_1775)
   palmitoleate [cytoplasm] => palmitoleate [peroxisome]

1876. fatty acid transport (reversible) (r_1775_REV)
   palmitoleate [peroxisome] => palmitoleate [cytoplasm]

1877. palmitoleate transport, cytoplasm-ER membrane (r_3511)
   palmitoleate [cytoplasm] => palmitoleate [endoplasmic reticulum membrane]

1878. palmitoleate transport, cytoplasm-ER membrane (reversible) (r_3511_REV)
   palmitoleate [endoplasmic reticulum membrane] => palmitoleate [cytoplasm]

1879. hexadecenoate (n-C16:1) transport, cytoplasm-lipid particle (r_3572)
   palmitoleate [cytoplasm] => palmitoleate [lipid particle]

1880. hexadecenoate (n-C16:1) transport (reversible) (r_1836_REV)
   palmitoleate [cytoplasm] => palmitoleate [extracellular]

1881. hexadecenoate (n-C16:1) transport (r_1836)
   palmitoleate [extracellular] => palmitoleate [cytoplasm]

1882. palmitoleate transport, cell envelope-cytoplasm (reversible) (r_3609_REV)
   palmitoleate [cytoplasm] => palmitoleate [cell envelope]

1883. palmitoleate transport, cell envelope-cytoplasm (r_3609)
   palmitoleate [cell envelope] => palmitoleate [cytoplasm]

1884. episterol transport, ER membrane-lipid particle (reversible) (r_3717_REV)
   episterol [lipid particle] => episterol [endoplasmic reticulum membrane]

1885. episterol transport, ER membrane-lipid particle (r_3717)
   episterol [endoplasmic reticulum membrane] => episterol [lipid particle]

1886. episterol transport, cytoplasm-ER membrane (reversible) (r_3549_REV)
   episterol [endoplasmic reticulum membrane] => episterol [cytoplasm]

1887. episterol transport, cytoplasm-ER membrane (r_3549)
   episterol [cytoplasm] => episterol [endoplasmic reticulum membrane]

1888. episterol transport (reversible) (r_1146_REV)
   episterol [cytoplasm] => episterol [extracellular]
   Genes: PDR11 [YIL013C] or AUS1 [YOR011W]

1889. episterol transport (r_1146)
   episterol [extracellular] => episterol [cytoplasm]
   Genes: PDR11 [YIL013C] or AUS1 [YOR011W]

1890. episteryl ester hydrolase (18:1), lipid particle (r_3255), EC 3.1.1.13
   H2O + episteryl oleate => H+ + oleate + episterol  (lipid particle)
   Genes: YEH1 [A0A0L8RE63_SACEU]

1891. fecosteryl ester hydrolase (16:1), lipid particle (r_3256), EC 3.1.1.13
   H2O + fecosteryl palmitoleate => fecosterol + H+ + palmitoleate  (lipid particle)
   Genes: YEH1 [A0A0L8RE63_SACEU]

1892. fecosterol transport, ER membrane-lipid particle (reversible) (r_3718_REV)
   fecosterol [lipid particle] => fecosterol [endoplasmic reticulum membrane]

1893. fecosterol transport, ER membrane-lipid particle (r_3718)
   fecosterol [endoplasmic reticulum membrane] => fecosterol [lipid particle]

1894. fecosterol transport, cytoplasm-ER membrane (reversible) (r_3550_REV)
   fecosterol [endoplasmic reticulum membrane] => fecosterol [cytoplasm]

1895. fecosterol transport, cytoplasm-ER membrane (r_3550)
   fecosterol [cytoplasm] => fecosterol [endoplasmic reticulum membrane]

1896. fecosterol transport (reversible) (r_1161_REV)
   fecosterol [cytoplasm] => fecosterol [extracellular]
   Genes: PDR11 [YIL013C] or AUS1 [YOR011W]

1897. fecosterol transport (r_1161)
   fecosterol [extracellular] => fecosterol [cytoplasm]
   Genes: PDR11 [YIL013C] or AUS1 [YOR011W]

1898. fecosterol transport (reversible) (r_1162_REV)
   fecosterol [cytoplasm] => fecosterol [cell envelope]
   Genes: PDR11 [YIL013C] or AUS1 [YOR011W]

1899. fecosterol transport (r_1162)
   fecosterol [cell envelope] => fecosterol [cytoplasm]
   Genes: PDR11 [YIL013C] or AUS1 [YOR011W]

1900. fecosteryl ester hydrolase (18:1), lipid particle (r_3257), EC 3.1.1.13
   H2O + fecosteryl oleate => fecosterol + H+ + oleate  (lipid particle)
   Genes: YEH1 [A0A0L8RE63_SACEU]

1901. lanosteryl ester hydrolase (16:1), lipid particle (r_3258), EC 3.1.1.13
   H2O + lanosteryl palmitoleate => H+ + palmitoleate + lanosterol  (lipid particle)
   Genes: YEH1 [A0A0L8RE63_SACEU]

1902. lanosterol transport, ER membrane-lipid particle (reversible) (r_3719_REV)
   lanosterol [lipid particle] => lanosterol [endoplasmic reticulum membrane]

1903. lanosterol transport, ER membrane-lipid particle (r_3719)
   lanosterol [endoplasmic reticulum membrane] => lanosterol [lipid particle]

1904. lanosterol transport, cytoplasm-ER membrane (reversible) (r_3551_REV)
   lanosterol [endoplasmic reticulum membrane] => lanosterol [cytoplasm]

1905. lanosterol transport, cytoplasm-ER membrane (r_3551)
   lanosterol [cytoplasm] => lanosterol [endoplasmic reticulum membrane]

1906. lanosterol transport (reversible) (r_1225_REV)
   lanosterol [cytoplasm] => lanosterol [extracellular]
   Genes: PDR11 [YIL013C] or AUS1 [YOR011W]

1907. lanosterol transport (r_1225)
   lanosterol [extracellular] => lanosterol [cytoplasm]
   Genes: PDR11 [YIL013C] or AUS1 [YOR011W]

1908. lanosteryl ester hydrolase (18:1), lipid particle (r_3259), EC 3.1.1.13
   H2O + lanosteryl oleate => H+ + oleate + lanosterol  (lipid particle)
   Genes: YEH1 [A0A0L8RE63_SACEU]

1909. zymosteryl ester hydrolase (16:1), lipid particle (r_3260), EC 3.1.1.13
   H2O + zymosteryl palmitoleate => H+ + zymosterol + palmitoleate  (lipid particle)
   Genes: YEH1 [A0A0L8RE63_SACEU]

1910. zymosterol transport, ER membrane-lipid particle (reversible) (r_3720_REV)
   zymosterol [lipid particle] => zymosterol [endoplasmic reticulum membrane]

1911. zymosterol transport, ER membrane-lipid particle (r_3720)
   zymosterol [endoplasmic reticulum membrane] => zymosterol [lipid particle]

1912. zymosterol transport, cytoplasm-ER membrane (reversible) (r_3553_REV)
   zymosterol [endoplasmic reticulum membrane] => zymosterol [cytoplasm]

1913. zymosterol transport, cytoplasm-ER membrane (r_3553)
   zymosterol [cytoplasm] => zymosterol [endoplasmic reticulum membrane]

1914. zymosterol transport (reversible) (r_2107_REV)
   zymosterol [cytoplasm] => zymosterol [cell envelope]
   Genes: PDR11 [YIL013C] or AUS1 [YOR011W]

1915. zymosterol transport (r_2107)
   zymosterol [cell envelope] => zymosterol [cytoplasm]
   Genes: PDR11 [YIL013C] or AUS1 [YOR011W]

1916. zymosterol transport (reversible) (r_1278_REV)
   zymosterol [cell envelope] => zymosterol [extracellular]
   Genes: PDR11 [YIL013C] or AUS1 [YOR011W]

1917. zymosterol transport (r_1278)
   zymosterol [extracellular] => zymosterol [cell envelope]
   Genes: PDR11 [YIL013C] or AUS1 [YOR011W]

1918. zymosteryl ester hydrolase (18:1), lipid particle (r_3261), EC 3.1.1.13
   H2O + zymosteryl oleate => H+ + zymosterol + oleate  (lipid particle)
   Genes: YEH1 [A0A0L8RE63_SACEU]

1919. zymosteryl ester hydrolase (16:1), cell envelope (r_3262), EC 3.1.1.13
   H2O + zymosteryl palmitoleate => H+ + zymosterol + palmitoleate  (cell envelope)
   Genes: YEH2 [YLR020C]

1920. zymosteryl ester hydrolase (18:1), cell envelope (r_3263), EC 3.1.1.13
   H2O + zymosteryl oleate => H+ + zymosterol + oleate  (cell envelope)
   Genes: YEH2 [YLR020C]

1921. (R)-mevalonate transport (r_1096)
   (R)-mevalonate [extracellular] => (R)-mevalonate [cytoplasm]

1922. (R)-mevalonate transport (reversible) (r_1096_REV)
   (R)-mevalonate [cytoplasm] => (R)-mevalonate [extracellular]

1923. (R,R)-butanediol transport (r_1097)
   (R,R)-2,3-butanediol [cytoplasm] => (R,R)-2,3-butanediol [extracellular]

1924. (R,R)-butanediol transport (reversible) (r_1097_REV)
   (R,R)-2,3-butanediol [extracellular] => (R,R)-2,3-butanediol [cytoplasm]

1925. 5-formyltetrahydrofolic acid transport (r_1103)
   5-formyltetrahydrofolic acid [extracellular] => 5-formyltetrahydrofolic acid [cytoplasm]

1926. 5-formyltetrahydrofolic acid transport (reversible) (r_1103_REV)
   5-formyltetrahydrofolic acid [cytoplasm] => 5-formyltetrahydrofolic acid [extracellular]

1927. choline transport (r_1125)
   choline [extracellular] + H+ [extracellular] => choline [cytoplasm] + H+ [cytoplasm]
   Genes: HNM1 [A0A0L8RJU0_SACEU]

1928. Protein PNS1 (pH nine-sensitive protein 1) (r_4332)
   choline [cytoplasm] => choline [extracellular]
   Genes: PNS1 [A0A0L8RB39_SACEU]

1929. Protein PNS1 (pH nine-sensitive protein 1) (reversible) (r_4332_REV)
   choline [extracellular] => choline [cytoplasm]
   Genes: PNS1 [A0A0L8RB39_SACEU]

1930. choline transport (reversible) (r_1684_REV)
   choline [cytoplasm] => choline [cell envelope]
   Genes: HNM1 [A0A0L8RJU0_SACEU] or PNS1 [A0A0L8RB39_SACEU]

1931. choline transport (r_1684)
   choline [cell envelope] => choline [cytoplasm]
   Genes: HNM1 [A0A0L8RJU0_SACEU] or PNS1 [A0A0L8RB39_SACEU]

1932. CTP transport (r_1130)
   CMP [mitochondrion] + CTP [cytoplasm] + H+ [cytoplasm] => CMP [cytoplasm] + CTP [mitochondrion] + H+ [mitochondrion]
   Genes: RIM2 [A0A0L8RM25_SACEU]

1933. CTP transport, mitochondrion-mitochondrial membrane (r_3960)
   CTP [mitochondrion] => CTP [mitochondrial membrane]
   Genes: RIM2 [A0A0L8RM25_SACEU]

1934. CTP transport, mitochondrion-mitochondrial membrane (reversible) (r_3960_REV)
   CTP [mitochondrial membrane] => CTP [mitochondrion]
   Genes: RIM2 [A0A0L8RM25_SACEU]

1935. CTP:phosphatidate cytidyltransferase (r_4251), EC 2.7.7.41
   CTP + phosphatidate => diphosphate + H+ + CDP-diacylglycerol  (mitochondrion)
   Genes: TAM41 [A0A0L8RJA7_SACEU]

1936. CTP:phosphatidate cytidyltransferase (reversible) (r_4251_REV), EC 2.7.7.41
   diphosphate + H+ + CDP-diacylglycerol => CTP + phosphatidate  (mitochondrion)
   Genes: TAM41 [A0A0L8RJA7_SACEU]

1937. CTP/CMP antiport (r_1131)
   CMP [mitochondrion] + CTP [cytoplasm] + 2 H+ [cytoplasm] => CMP [cytoplasm] + CTP [mitochondrion] + 2 H+ [mitochondrion]
   Genes: RIM2 [A0A0L8RM25_SACEU]

1938. ergosterol transport (r_1147)
   ergosterol [extracellular] => ergosterol [cytoplasm]
   Genes: PDR11 [YIL013C] or AUS1 [YOR011W]

1939. ergosterol transport (r_1759)
   ergosterol [cytoplasm] => ergosterol [lipid particle]

1940. ergosterol transport (reversible) (r_1759_REV)
   ergosterol [lipid particle] => ergosterol [cytoplasm]

1941. ergosterol transport (r_1760)
   ergosterol [cytoplasm] => ergosterol [cell envelope]
   Genes: PDR11 [YIL013C] or AUS1 [YOR011W]

1942. ergosterol transport (r_1148)
   ergosterol [cell envelope] => ergosterol [cytoplasm]
   Genes: PDR11 [YIL013C] or AUS1 [YOR011W]

1943. ergosterol transport, cytoplasm-ER membrane (r_3552)
   ergosterol [cytoplasm] => ergosterol [endoplasmic reticulum membrane]

1944. ergosterol transport, cytoplasm-ER membrane (reversible) (r_3552_REV)
   ergosterol [endoplasmic reticulum membrane] => ergosterol [cytoplasm]

1945. ergosterol transport (reversible) (r_1147_REV)
   ergosterol [cytoplasm] => ergosterol [extracellular]
   Genes: PDR11 [YIL013C] or AUS1 [YOR011W]

1946. ergosterol transport (reversible) (r_1758_REV)
   ergosterol [cytoplasm] => ergosterol [endoplasmic reticulum]

1947. ergosterol transport (r_1758)
   ergosterol [endoplasmic reticulum] => ergosterol [cytoplasm]

1948. ergosterol transport, ER-ER membrane (r_3939)
   ergosterol [endoplasmic reticulum] => ergosterol [endoplasmic reticulum membrane]

1949. ergosterol transport, ER-ER membrane (reversible) (r_3939_REV)
   ergosterol [endoplasmic reticulum membrane] => ergosterol [endoplasmic reticulum]

1950. ethanolamine transport (r_1149)
   ethanolamine [extracellular] => ethanolamine [cytoplasm]
   Genes: HNM1 [A0A0L8RJU0_SACEU]

1951. ethanolamine transport (reversible) (r_1149_REV)
   ethanolamine [cytoplasm] => ethanolamine [extracellular]
   Genes: HNM1 [A0A0L8RJU0_SACEU]

1952. folic acid transport (r_1164)
   folate [extracellular] => folate [cytoplasm]

1953. folic acid transport (reversible) (r_1164_REV)
   folate [cytoplasm] => folate [extracellular]

1954. glycero-3-phospho-1-inositol transport (r_1169)
   1-(sn-glycero-3-phospho)-1D-myo-inositol [extracellular] => 1-(sn-glycero-3-phospho)-1D-myo-inositol [cytoplasm]
   Genes: GIT1 [A0A0L8RCC7_SACEU]

1955. glycero-3-phospho-1-inositol transport (reversible) (r_1169_REV)
   1-(sn-glycero-3-phospho)-1D-myo-inositol [cytoplasm] => 1-(sn-glycero-3-phospho)-1D-myo-inositol [extracellular]
   Genes: GIT1 [A0A0L8RCC7_SACEU]

1956. 1-(sn-glycero-3-phospho)-1D-myo-inositol transport, cell envelope-cytoplasm (reversible) (r_3607_REV)
   1-(sn-glycero-3-phospho)-1D-myo-inositol [cytoplasm] => 1-(sn-glycero-3-phospho)-1D-myo-inositol [cell envelope]
   Genes: GIT1 [A0A0L8RCC7_SACEU]

1957. 1-(sn-glycero-3-phospho)-1D-myo-inositol transport, cell envelope-cytoplasm (r_3607)
   1-(sn-glycero-3-phospho)-1D-myo-inositol [cell envelope] => 1-(sn-glycero-3-phospho)-1D-myo-inositol [cytoplasm]
   Genes: GIT1 [A0A0L8RCC7_SACEU]

1958. glycero-3-phosphocholine transport (r_1170)
   sn-glycero-3-phosphocholine [extracellular] => sn-glycero-3-phosphocholine [cytoplasm]
   Genes: GIT1 [A0A0L8RCC7_SACEU]

1959. glycero-3-phosphocholine transport (reversible) (r_1170_REV)
   sn-glycero-3-phosphocholine [cytoplasm] => sn-glycero-3-phosphocholine [extracellular]
   Genes: GIT1 [A0A0L8RCC7_SACEU]

1960. sn-glycero-3-phosphocholine transport, ER membrane-cytoplasm (reversible) (r_3570_REV)
   sn-glycero-3-phosphocholine [cytoplasm] => sn-glycero-3-phosphocholine [endoplasmic reticulum membrane]

1961. sn-glycero-3-phosphocholine transport, ER membrane-cytoplasm (r_3570)
   sn-glycero-3-phosphocholine [endoplasmic reticulum membrane] => sn-glycero-3-phosphocholine [cytoplasm]

1962. sn-glycero-3-phosphocholine transport, cell envelope-cytoplasm (reversible) (r_3606_REV)
   sn-glycero-3-phosphocholine [cytoplasm] => sn-glycero-3-phosphocholine [cell envelope]
   Genes: GIT1 [A0A0L8RCC7_SACEU]

1963. sn-glycero-3-phosphocholine transport, cell envelope-cytoplasm (r_3606)
   sn-glycero-3-phosphocholine [cell envelope] => sn-glycero-3-phosphocholine [cytoplasm]
   Genes: GIT1 [A0A0L8RCC7_SACEU]

1964. guanine transport (r_1176)
   guanine [extracellular] + H+ [extracellular] => guanine [cytoplasm] + H+ [cytoplasm]
   Genes: FCY2 [A0A0L8RLH1_SACEU] or FCY21 [YER060W] or FCY22 [YER060W-A] or TPN1 [A0A0L8RJ27_SACEU]

1965. guanine transport (r_1819)
   guanine [cytoplasm] => guanine [mitochondrion]

1966. guanine transport (reversible) (r_1819_REV)
   guanine [mitochondrion] => guanine [cytoplasm]

1967. guanine transport (reversible) (r_1176_REV)
   guanine [cytoplasm] + H+ [cytoplasm] => guanine [extracellular] + H+ [extracellular]
   Genes: FCY2 [A0A0L8RLH1_SACEU] or FCY21 [YER060W] or FCY22 [YER060W-A] or TPN1 [A0A0L8RJ27_SACEU]